Mannose type O-glycan biosynthesis - Loxodonta africana (African savanna elephant)
KEGG pathway lav00515
Organism: Loxodonta africana (African savanna elephant) (Eukaryotes > Animals > Mammals > Proboscidea)
Derived from the reference map by orthology, which does not show that the pathway is active here.
Class: Metabolism > Glycan biosynthesis and metabolism

O-glycan biosynthesis, mannose type (core M3) (module M00872, complete in this genome)
1) Dolichyl phosphate D-mannose + [Protein]-L-serine => (Man)1 (Ser/Thr)1. Dolichyl phosphate D-mannose + [Protein]-L-serine <=> Dolichyl phosphate + G13027 (R07620, EC 2.4.1.109). Catalysed by dolichyl-phosphate-mannose-protein mannosyltransferase: POMT2 (100655255), POMT1 (100663873).
2) (Man)1 (Ser/Thr)1 => (GlcNAc)1 (Man)1 (Ser/Thr)1. UDP-N-acetyl-D-glucosamine + G13027 <=> UDP + G13087 (R11407, EC 2.4.1.312). Catalysed by protein O-mannose beta-1,4-N-acetylglucosaminyltransferase: POMGNT2 (100668532).
3) (GlcNAc)1 (Man)1 (Ser/Thr)1 => O-mannose core M3. G13087 + UDP-N-acetyl-D-galactosamine <=> O-mannose core M3 + UDP (R12292, EC 2.4.1.313). Catalysed by beta-1,3-N-acetylgalactosaminyltransferase 2: B3GALNT2 (100663890).
4) O-mannose core M3 => Phospho-core M3. O-mannose core M3 + ATP <=> Phospho-core M3 + ADP (R12293, EC 2.7.1.183). Catalysed by glycoprotein-mannosyl O6-kinase: POMK (100654599).
5) New starting compound: CTP + D-Ribitol 5-phosphate => CDP-ribitol. CTP + D-Ribitol 5-phosphate <=> Diphosphate + CDP-ribitol (R02921, EC 2.7.7.40). Catalysed by D-ribitol-5-phosphate cytidylyltransferase: CRPPA (100658658).
6) CDP-ribitol + Phospho-core M3 => (GalNAc)1 (GlcNAc)1 (Man)1 (Rib-ol)1 (P)2 (Ser/Thr)1. Phospho-core M3 + CDP-ribitol <=> G13093 + CMP (R12294, EC 2.7.8.-). Catalysed by fukutin: FKTN (100666247).
7) (GalNAc)1 (GlcNAc)1 (Man)1 (Rib-ol)1 (P)2 (Ser/Thr)1 => (GalNAc)1 (GlcNAc)1 (Man)1 (Rib-ol)2 (P)3 (Ser/Thr)1. G13093 + CDP-ribitol <=> G13094 + CMP (R12295, EC 2.7.8.-). Catalysed by fukutin-related protein: FKRP (100659032).
8) (GalNAc)1 (GlcNAc)1 (Man)1 (Rib-ol)2 (P)3 (Ser/Thr)1 => (GalNAc)1 (GlcNAc)1 (Man)1 (Rib-ol)2 (Xyl)1 (P)3 (Ser/Thr)1. UDP-D-xylose + G13094 <=> UDP + G13095 (R12244, EC 2.4.2.61). Catalysed by alpha-dystroglycan beta1,4-xylosyltransferase: RXYLT1 (100665764).
9) (GalNAc)1 (GlcNAc)1 (Man)1 (Rib-ol)2 (Xyl)1 (P)3 (Ser/Thr)1 => (GalNAc)1 (GlcA)1 (GlcNAc)1 (Man)1 (Rib-ol)2 (Xyl)1 (P)3 (Ser/Thr)1. G13095 + UDP-D-glucuronate <=> G13096 + UDP (R12296, EC 2.4.1.-). Catalysed by beta-1,4-glucuronyltransferase 1: B4GAT1 (100655204).
10) (GalNAc)1 (GlcA)1 (GlcNAc)1 (Man)1 (Rib-ol)2 (Xyl)1 (P)3 (Ser/Thr)1 => (GalNAc)1 (GlcA)1 (GlcNAc)1 (Man)1 (Rib-ol)2 (Xyl)2 (P)3 (Ser/Thr)1. G13096 + UDP-D-xylose <=> G13097 + UDP (R12297, EC 2.4.2.-). Catalysed by glycosyltransferase-like protein LARGE: LARGE2 (100667791), LARGE1 (100677041).
11) (GalNAc)1 (GlcA)1 (GlcNAc)1 (Man)1 (Rib-ol)2 (Xyl)2 (P)3 (Ser/Thr)1 => (GalNAc)1 (GlcA)2 (GlcNAc)1 (Man)1 (Rib-ol)2 (Xyl)2 (P)3 (Ser/Thr)1. G13097 + UDP-D-glucuronate <=> G13098 + UDP (R12298, EC 2.4.1.-). Catalysed by glycosyltransferase-like protein LARGE: LARGE2, LARGE1.

Further reactions
* (Man)1 (Ser/Thr)1 => (GlcNAc)1 (Man)1 (Ser/Thr)1. UDP-N-acetyl-D-glucosamine + G13027 <=> UDP + G13026 (R07619, EC 2.4.1.-). Catalysed by beta-1,2-N-acetylglucosaminyltransferase: POMGNT1 (100676063).
* (GlcNAc)1 (Man)1 (Ser/Thr)1 => (GlcNAc)2 (Man)1 (Ser/Thr)1. UDP-N-acetyl-D-glucosamine + G13026 <=> UDP + G13028 (R07621, EC 2.4.1.-). Catalysed by mannosyl alpha-1,6-glycoprotein beta-1,6-N-acetyl-glucosaminyltransferase, isozyme B: MGAT5B (100672358).

Other genes on the map
* B3GAT1 (100653777): galactosylgalactosylxylosylprotein 3-beta-glucuronosyltransferase 1 [K00735; EC 2.4.1.135]
* ST3GAL3 (100668469): CMP-N-acetylneuraminate-beta-1,4-galactoside alpha-2,3-sialyltransferase isoform X1 [K00781; EC 2.4.3.6]
* FUT9 (100666316): 4-galactosyl-N-acetylglucosaminide 3-alpha-L-fucosyltransferase [K03663; EC 2.4.1.152]
* FUT4 (100673886): galactoside alpha-1,3-fucosyltransferase 4 [K07632; EC 2.4.1.-]
* B4GALT1 (100659897): LOW QUALITY PROTEIN: beta-1,4-galactosyltransferase 1 [K07966; EC 2.4.1.22, 2.4.1.90, 2.4.1.38, 2.4.1.-]
* B4GALT2 (100657659): beta-1,4-galactosyltransferase 2 [K07967; EC 2.4.1.22, 2.4.1.90, 2.4.1.38, 2.4.1.-]
* 100666904: beta-1,4-galactosyltransferase 3 [K07968; EC 2.4.1.90, 2.4.1.38, 2.4.1.-]
* B4GALT3 (100671768): beta-1,4-galactosyltransferase 3 isoform X1 [K07968; EC 2.4.1.90, 2.4.1.38, 2.4.1.-]
* CHST10 (100656697): carbohydrate 3-sulfotransferase 10 [K09674; EC 2.8.2.-]
* B3GAT2 (100661019): galactosylgalactosylxylosylprotein 3-beta-glucuronosyltransferase 2 [K10157; EC 2.4.1.135]

Modules complete in this genome
* O-glycan biosynthesis, mannose type (core M3) (M00872)
